A KEGG organism pathway
Organism: Brevundimonas nasdae (Prokaryotes > Bacteria > Alphaproteobacteria > Brevundimonas)
Projected from a reference pathway through KEGG orthologs, so not all of it need apply to this organism.

## Genes
  rpoB (KWG56_02705): DNA-directed RNA polymerase subunit beta [K03043; EC 2.7.7.6]
  rpoC (KWG56_02710): DNA-directed RNA polymerase subunit beta' [K03046; EC 2.7.7.6]
  KWG56_02920: DNA-directed RNA polymerase subunit alpha [K03040; EC 2.7.7.6]
  rpoZ (KWG56_05370): DNA-directed RNA polymerase subunit omega [K03060; EC 2.7.7.6]

Name of this pathway: RNA polymerase - Brevundimonas nasdae
KEGG pathway bnd03020
Class: Genetic Information Processing > Transcription
